Citrate cycle (TCA cycle) - Leptotrichia hofstadii
KEGG pathway lhf00020
Organism: Leptotrichia hofstadii (Prokaryotes > Bacteria > Fusobacteriota > Leptotrichia)
Genes are placed on KEGG's reference pathway by orthology. The organism may not use every step.
Only part of this genome's gene assignments is listed here.
Class: Metabolism > Carbohydrate metabolism

[Pyruvate oxidation, pyruvate => acetyl-CoA (module M00307, complete in this genome)]
Step 1: Pyruvate + Thiamin diphosphate => 2-(alpha-Hydroxyethyl)thiamine diphosphate. Pyruvate + Thiamin diphosphate <=> 2-(alpha-Hydroxyethyl)thiamine diphosphate + CO2 (R00014, EC 1.2.4.1). Catalysed by pyruvate dehydrogenase E1 component subunit alpha: JCM16775_0836; pyruvate dehydrogenase E1 component subunit beta: JCM16775_0837.
Step 2: 2-(alpha-Hydroxyethyl)thiamine diphosphate + Enzyme N6-(lipoyl)lysine <=> [Dihydrolipoyllysine-residue acetyltransferase] S-acetyldihydrolipoyllysine + Thiamin diphosphate (R03270, EC 1.2.4.1). Catalysed by pyruvate dehydrogenase E1 component subunit alpha: JCM16775_0836; pyruvate dehydrogenase E1 component subunit beta: JCM16775_0837.
Step 3: [Dihydrolipoyllysine-residue acetyltransferase] S-acetyldihydrolipoyllysine <=> Acetyl-CoA + Enzyme N6-(dihydrolipoyl)lysine. Acetyl-CoA + Enzyme N6-(dihydrolipoyl)lysine <=> CoA + [Dihydrolipoyllysine-residue acetyltransferase] S-acetyldihydrolipoyllysine (R02569, EC 2.3.1.12). Catalysed by pyruvate dehydrogenase E2 component (dihydrolipoyllysine-residue acetyltransferase): JCM16775_0838.
- Alternative to steps 1-3: Pyruvate => Acetyl-CoA. Pyruvate + CoA + NAD+ <=> Acetyl-CoA + CO2 + NADH + H+ (R00209, EC 1.2.1.104). Catalysed by pyruvate dehydrogenase E1 component subunit alpha: JCM16775_0836; pyruvate dehydrogenase E1 component subunit beta: JCM16775_0837; dihydrolipoyl dehydrogenase: lpdA (JCM16775_0839); pyruvate dehydrogenase E2 component (dihydrolipoyllysine-residue acetyltransferase): JCM16775_0838. Alternatively: 2 Reduced ferredoxin + Acetyl-CoA + CO2 + 2 H+ <=> 2 Oxidized ferredoxin + Pyruvate + CoA (R01196, EC 1.2.7.1). Catalysed by pyruvate-ferredoxin/flavodoxin oxidoreductase: JCM16775_2036. Alternatively: Pyruvate + CoA + Oxidized flavodoxin <=> Acetyl-CoA + CO2 + Reduced flavodoxin (R10866, EC 1.2.8.1). Catalysed by pyruvate-ferredoxin/flavodoxin oxidoreductase: JCM16775_2036.
Step 4: Enzyme N6-(dihydrolipoyl)lysine <=> Enzyme N6-(lipoyl)lysine. Enzyme N6-(dihydrolipoyl)lysine + NAD+ <=> Enzyme N6-(lipoyl)lysine + NADH + H+ (R07618, EC 1.8.1.4). Catalysed by dihydrolipoyl dehydrogenase: lpdA.

[Citrate cycle, first carbon oxidation, oxaloacetate => 2-oxoglutarate (module M00010, complete in this genome)]
Step 1: Oxaloacetate + Acetyl-CoA <=> Citrate. Citrate + CoA <=> Acetyl-CoA + H2O + Oxaloacetate (R00351, EC 2.3.3.5). Catalysed by 2-methylcitrate synthase: JCM16775_1142.
Step 2: Citrate <=> Isocitrate. Citrate <=> cis-Aconitate + H2O (R01325, EC 4.2.1.3). Catalysed by aconitate hydratase A / 2-methylisocitrate dehydratase: JCM16775_1140. Then: Isocitrate <=> cis-Aconitate + H2O (R01900, EC 4.2.1.3). Catalysed by aconitate hydratase A / 2-methylisocitrate dehydratase: JCM16775_1140. Alternatively: Citrate <=> Isocitrate (R01324, EC 4.2.1.3). Catalysed by aconitate hydratase A / 2-methylisocitrate dehydratase: JCM16775_1140.
Step 3: Isocitrate <=> 2-Oxoglutarate. Isocitrate + NAD+ <=> 2-Oxoglutarate + CO2 + NADH + H+ (R00709, EC 1.1.1.41). Catalysed by isocitrate dehydrogenase (NAD+): JCM16775_1141.

[Further reactions]
- Oxaloacetate => Phosphoenolpyruvate. ATP + Oxaloacetate <=> ADP + Phosphoenolpyruvate + CO2 (R00341, EC 4.1.1.49). Catalysed by phosphoenolpyruvate carboxykinase (ATP): JCM16775_0022.

[Modules complete in this genome]
- Citrate cycle, first carbon oxidation, oxaloacetate => 2-oxoglutarate (M00010)
- Pyruvate oxidation, pyruvate => acetyl-CoA (M00307)
